Pathway: Bacterial chemotaxis - Hydrogenophilus thermoluteolus
KEGG pathway htl02030
Organism: Hydrogenophilus thermoluteolus (Prokaryotes > Bacteria > other Pseudomonadota > Hydrogenophilus)
Genes are placed on KEGG's reference pathway by orthology. The organism may not use every step.
Class: Cellular Processes > Cell motility

Interactions and regulation (reference wiring, genes placed by orthology)
* HPTL_1525 [cheA] activates HPTL_1527 [cheY], HPTL_0245 [cheB]/HPTL_0132 [cheBR] and HPTL_1528 [cheV]/HPTL_1529 [cheV] by phosphorylation.
* HPTL_0245 [cheB]/HPTL_0132 [cheBR] activates and inhibits HPTL_0195 [mcp]/HPTL_0884 [mcp] and aer by demethylation.
* aer activates HPTL_1525 [cheA].
* HPTL_0195 [mcp]/HPTL_0884 [mcp] activates HPTL_1525 [cheA].
* HPTL_1527 [cheY] acts indirectly on the complex of fliN + fliM + fliG.
* The complex of fliN + fliM + fliG acts indirectly on the complex of HPTL_1534 [motA]/HPTL_1637 [motA] + HPTL_1533 [motB]/HPTL_1636 [motB].
* HPTL_0132 [cheBR] activates and inhibits HPTL_0195 [mcp]/HPTL_0884 [mcp] and aer by methylation.
* HPTL_1526 [cheZ] inhibits HPTL_1527 [cheY] by dephosphorylation.
* fliN inhibits HPTL_1527 [cheY] by dephosphorylation.

Genes
* HPTL_0195: methyl-accepting chemotaxis protein [K03406]
* HPTL_0884: methyl-accepting chemotaxis sensory transducer [K03406]
* aer (HPTL_0913): methyl-accepting chemotaxis sensory transducer with PAS sensor [K03776]
* HPTL_1525: chemotaxis protein CheA [K03407; EC 2.7.13.3]
* HPTL_1527: response regulator [K03413]
* HPTL_1526: protein phosphatase CheZ [K03414]
* HPTL_0245: chemotaxis-specific methylesterase [K03412; EC 3.1.1.61, 3.5.1.44]
* HPTL_0132: hypothetical protein [K13924; EC 2.1.1.80, 3.1.1.61]
* HPTL_1528: chemotaxis protein CheV [K03415]
* HPTL_1529: chemotaxis protein CheV [K03415]
* fliG (HPTL_1497): flagellar motor switch protein FliG [K02410]
* fliM (HPTL_1503): flagellar motor switch protein FliM [K02416]
* fliN (HPTL_1504): flagellar motor switch protein FliN [K02417]
* HPTL_1534: flagellar motor stator protein MotA [K02556]
* HPTL_1637: flagellar motor protein [K02556]
* HPTL_1533: flagellar motor protein MotB [K02557]
* HPTL_1636: flagellar motor protein MotD [K02557]
